Gut microbiome atlas model msp_0443: Glyoxylate and dicarboxylate metabolism
Organism: unclassified Parabacteroides (metagenomic species pangenome msp_0443)
9 reactions.
The model file names no subsystems; reactions are grouped by the subsystem or pathway that their identifiers have in BiGG, VMH, KEGG or MetaCyc, so a group may be only a fragment of its pathway.

reaction | equation | compartment | EC | gene rule | PMID
rxn00006: hydrogen-peroxide:hydrogen-peroxide oxidoreductase | 2 H2O2 → 2 H2O + O2 | cytosol | 1.11.1.6 | - | -
rxn00328: 4-Hydroxy-2-oxoglutarate glyoxylate-lyase | 4-Hydroxy-2-oxoglutarate → Pyruvate + Glyoxalate | cytosol | 4.1.3.16, 4.1.1.3, 4.1.2.14 | - | -
rxn00512: Glycolate:NAD+ oxidoreductase | NADH + Glyoxalate + H+ → NAD + Glycolate | cytosol | 1.1.1.26, 1.1.1.29 | - | -
rxn00333: (S)-2-Hydroxy-acid:oxygen 2-oxidoreductase | O2 + Glycolate → H2O2 + Glyoxalate | cytosol | 1.1.3.15 | - | -
rxn00908: glycine synthase | NAD + Glycine + Tetrahydrofolate ⇌ NADH + CO2 + NH3 + 5-10-Methylenetetrahydrofolate | cytosol | 2.1.2.10 | - | -
rxn00980: 2-Phosphoglycolate phosphohydrolase | H2O + 2-Phosphoglycolate → Phosphate + H+ + Glycolate | cytosol | 3.1.3.18 | - | -
rxn01015: Hydroxypyruvate ketol-isomerase | Hydroxypyruvate ⇌ Tartronate semialdehyde | cytosol | 5.3.1.22 | - | -
rxn01305: Glycol:NAD+ oxidoreductase | NAD + 1,2-Ethanediol ⇌ NADH + H+ + Glycolaldehyde | cytosol | 1.1.1.77 | - | -
rxn00979: glycolaldehyde:NAD+ oxidoreductase | H2O + NAD + Glycolaldehyde → NADH + 2 H+ + Glycolate | cytosol | 1.2.1.21 | - | -